CDP-diacylglycerol biosynthesis in Volvox carteri

Organism: Volvox carteri. PlantSEED functional roles with their genes and reactions; genes were assigned by protein similarity to curated Arabidopsis enzymes.

Glycerol-3-phosphate dehydrogenase [NAD+] (EC 1.1.1.8)
  genes: Vocar20000873m, Vocar20000874m
  NAD + Glycerol-3-phosphate <=> NADH + H+ + Glycerone-phosphate
Glycerol-3-phosphate acyltransferase (EC 2.3.1.15)
  genes: Vocar20002974m, Vocar20013783m
  Glycerol-3-phosphate + Acyl-[acyl-carrier protein] <=> ACP + ACYL-SN-GLYCEROL-3P
  Glycerol-3-phosphate + Palmitoyl-CoA <=> CoA + 1-Palmitoylglycerol 3-phosphate
  Glycerol-3-phosphate + strcoa <=> CoA + 1-octadecanoyl-sn-glycerol 3-phosphate
1-acyl-sn-glycerol-3-phosphate acyltransferase (EC 2.3.1.51)
  genes: Vocar20001283m, Vocar20004318m, Vocar20003067m, Vocar20006041m
  Acyl-[acyl-carrier protein] + ACYL-SN-GLYCEROL-3P <=> ACP + L-PHOSPHATIDATE
  Palmitoyl-CoA + 1-Palmitoylglycerol 3-phosphate <=> CoA + dipalmitoyl phosphatidate
Phosphatidate cytidylyltransferase (EC 2.7.7.41)
  genes: Vocar20000852m, Vocar20008148m
  CTP + H+ + dipalmitoyl phosphatidate <=> PPi + CDP-1,2-dipalmitoylglycerol
  CTP + H+ + 1,2-(9Z-octadecenoyl)-sn-glycero-3-phosphate <=> PPi + CDP-1,2-dioctadecenoylglycerol
CDP-diacylglycerol--glycerol-3-phosphate 3-phosphatidyltransferase (EC 2.7.8.5)
  genes: Vocar20011466m, Vocar20014614m
  Glycerol-3-phosphate + CDP-1,2-dipalmitoylglycerol <=> CMP + H+ + 1,2-dipalmitoyl-phosphatidylglycerol-phosphate
  Glycerol-3-phosphate + CDP-1-18:1(9Z)-2-16:0-glycerol <=> CMP + H+ + phosphatidylglycerophosphate (1-18:1(9Z), 2-16:1)

Class: Lipids

MetaCyc pathways covered: CDP-diacylglycerol biosynthesis I; CDP-diacylglycerol biosynthesis II